Ligand: SLPI
Organism: Bos taurus

Receptors in cell-cell communication lists:
ANXA2 (Annexin A2): listed by ConnectomeDB2025; inferred from the human pair; PMID 15545357, 21641406
PLSCR2 (Phospholipid scramblase 2): listed by ConnectomeDB2025; inferred from the human pair; PMID 19333378
PLSCR4: listed by ConnectomeDB2025; inferred from the human pair; PMID 19333378